# Cell cycle organisation > mitosis and meiosis > chromosome segregation > kinetochore proteins > center kinetochore protein (Mis12)

Organism: Davidia involucrata
Source: MapMan bin assignment (PLAZA 5.0)

Genes assigned to this bin (1):
- Dinv36853

Identifier: 13.3.2.3.3
Parent bin: Cell cycle organisation > mitosis and meiosis > chromosome segregation > kinetochore proteins
